Alpha-ribazole biosynthesis in Conexibacter arvalis

Class: Nucleoside biosynthesis. Proteins placed by automatic annotation (unreviewed entries).

Sub-pathway: alpha-ribazole from 5,6-dimethylbenzimidazole
Step 1 of 2: nicotinate-nucleotide--dimethylbenzimidazole phosphoribosyltransferase (EC 2.4.2.21). Genes: BDZ31_004827 (A0A840IKA8)
  5,6-dimethylbenzimidazole + nicotinate beta-D-ribonucleotide = alpha-ribazole 5'-phosphate + nicotinate + H(+) [RHEA:11196]
